Protein neddylation in Coccidioides immitis RS

Class: Protein modification. Proteins placed by automatic annotation (unreviewed entries).

Other members. Genes: CIMG_09683 (A0A0E1RUU7), CIMG_04635 (A0A0E1RXB6)
